Receptor: A0A317YGZ7
Organism: Zea mays

Ligands in cell-cell communication lists:
1. A0A1D6JMY2: listed by PlantPhoneDB; from orthologs
2. A0A1D6JQD6: listed by PlantPhoneDB; from orthologs
3. A0A1D6LII9: listed by PlantPhoneDB; from orthologs
4. A0A1D6MNC0: listed by PlantPhoneDB; from orthologs
5. A0A317Y5S8: listed by PlantPhoneDB; from orthologs
6. A0A317Y873: listed by PlantPhoneDB; from orthologs
7. A0A3L6DQL6: listed by PlantPhoneDB; from orthologs
8. A0A3L6DVG0: listed by PlantPhoneDB; from orthologs
9. A0A3L6EAA8: listed by PlantPhoneDB; from orthologs
10. A0A3L6EAL0: listed by PlantPhoneDB; from orthologs
11. A0A3L6EV15: listed by PlantPhoneDB; from orthologs
12. A0A3L6FBC1: listed by PlantPhoneDB; from orthologs
13. A0A3L6FDA1: listed by PlantPhoneDB; from orthologs
14. A0A3L6FEU8: listed by PlantPhoneDB; from orthologs
15. A0A3L6FTZ2: listed by PlantPhoneDB; from orthologs
16. A0A3L6FZE4: listed by PlantPhoneDB; from orthologs
17. Ann2: listed by PlantPhoneDB; from orthologs
18. B4FCF5: listed by PlantPhoneDB; from orthologs
19. B4FK84: listed by PlantPhoneDB; from orthologs
20. B4FTD1: listed by PlantPhoneDB; from orthologs
21. B4FTF8: listed by PlantPhoneDB; from orthologs
22. B4G1D7: listed by PlantPhoneDB; from orthologs
23. B6SHW9: listed by PlantPhoneDB; from orthologs
24. B6SJU5: listed by PlantPhoneDB; from orthologs
25. B6TS69: listed by PlantPhoneDB; from orthologs
26. B6U7B7: listed by PlantPhoneDB; from orthologs
27. C0P3E0: listed by PlantPhoneDB; from orthologs
28. K7UBK6: listed by PlantPhoneDB; from orthologs
29. LOC100193535: listed by PlantPhoneDB; from orthologs
30. LOC100272368: listed by PlantPhoneDB; from orthologs
31. LOC100285108: listed by PlantPhoneDB; from orthologs
32. LOC103647533: listed by PlantPhoneDB; from orthologs
33. LOC103652578: listed by PlantPhoneDB; from orthologs
34. Q41752: listed by PlantPhoneDB; from orthologs
35. gst3a: listed by PlantPhoneDB; from orthologs
36. gst3b: listed by PlantPhoneDB; from orthologs
37. polyubiquitin: listed by PlantPhoneDB; from orthologs